A KEGG organism pathway
Organism: Agromyces protaetiae (Prokaryotes > Bacteria > Actinomycetota > Agromyces)
The steps and any description are KEGG's general ones. This genome's genes are matched to them by orthology.
Only part of this genome's gene assignments is listed here.

Genes
dnaK (ET445_04595): molecular chaperone DnaK [K04043]

The pathway described above: Integrated stress response (ISR) signaling pathway - Agromyces protaetiae
KEGG pathway agf04156
Class: Cellular Processes > Cell growth and death
